UMP biosynthesis via salvage pathway in Adhaeribacter rhizoryzae

Class: Pyrimidine metabolism. Proteins placed by automatic annotation (unreviewed entries).

Other members. Genes: F0145_02545 (A0A5M6DPS9)
